Nitrogen metabolism in Nippostrongylus brasiliensis

Class: Energy metabolism. Proteins placed by automatic annotation (unreviewed entries).

Member: glutamate synthase (NADH) (EC 1.4.1.14). Genes: NBR_LOCUS6034 (A0A158QWZ7)
  2 L-glutamate + NAD(+) = L-glutamine + 2-oxoglutarate + NADH + H(+) [RHEA:13753]
